Pathway: Mismatch repair - Coccidioides posadasii
KEGG pathway cpw03430
Organism: Coccidioides posadasii (Eukaryotes > Fungi > Ascomycetes > Eurotiomycetes)
Genes are placed on KEGG's reference pathway by orthology. The organism may not use every step.
Class: Genetic Information Processing > Replication and repair

DNA mismatch repair (MMR) is a highly conserved biological pathway that plays a key role in maintaining genomic stability. MMR corrects DNA mismatches generated during DNA replication, thereby preventing mutations from becoming permanent in dividing cells. MMR also suppresses homologous recombination and was recently shown to play a role in DNA damage signaling. Defects in MMR are associated with genome-wide instability, predisposition to certain types of cancer including HNPCC, resistance to certain chemotherapeutic agents, and abnormalities in meiosis and sterility in mammalian systems. The Escherichia coli MMR pathway has been extensively studied and is well characterized. In E. coli, the mismatch-activated MutS-MutL-ATP complex licenses MutH to incise the nearest unmethylated GATC sequence. UvrD and an exonuclease generate a gap. This gap is filled by pol III and DNA ligase. The GATC sites are then methylated by Dam. Several human MMR proteins have been identified based on their homology to E. coli MMR proteins. These include human homologs of MutS and MutL. Although E. coli MutS and MutL proteins are homodimers, human MutS and MutL homologs are heterodimers. The role of hemimethylated dGATC sites as a signal for strand discrimination is not conserved from E. coli to human. Human MMR is presumed to be nick-directed in vivo, and is thought to discriminate daughter and template strands using a strand-specific nick.

Genes:
  CPC735_068480: DNA mismatch repair protein MutL family protein [K10858]
  CPC735_015910: DNA mismatch repair protein MutL family protein [K08734]
  CPC735_063470: MutS domain III family protein [K08737]
  CPC735_045850: DNA mismatch repair protein msh-2, putative [K08735]
  CPC735_043880: DNA mismatch repair family protein [K08736]
  CPC735_003100: ATPase, histidine kinase-, DNA gyrase B-, and HSP90-like domain containing protein [K08739]
  CPC735_064960: BRCA1 C Terminus domain containing protein [K10754]
  CPC735_037260: activator 1 subunit, putative [K10755]
  CPC735_043190: Activator 1 41 kDa subunit, putative [K10755]
  CPC735_064940: Activator 1 38 kDa subunit, putative [K10756]
  CPC735_028970: Activator 1 subunit 3, putative [K10756]
  CPC735_069690: hypothetical protein [K04802]
  CPC735_066620: XPG family protein [K10746; EC 3.1.-.-]
  CPC735_001830: replication factor-A protein 1 family protein [K07466]
  CPC735_059430: OB-fold nucleic acid binding domain containing protein [K10739]
  CPC735_018400: DNA polymerase delta catalytic subunit, putative [K02327; EC 2.7.7.7]
  CPC735_043650: DNA polymerase alpha subunit B family protein [K02328]
  CPC735_018230: hypothetical protein [K03504]
  CPC735_023430: DNA polymerase delta, subunit 4 family protein [K03505]
  CPC735_055100: ATP-dependent DNA ligase, putative [K10747; EC 6.5.1.1, 6.5.1.6, 6.5.1.7]
